MapMan bin: Cell cycle organisation > cytokinesis > preprophase microtubule organization > TON1-TRM-PP2A (TTP) preprophase band formation complex
Species: Zoysia japonica ssp. nagirizaki
Database: MapMan bin assignment (PLAZA 5.0)
Identifier: 13.4.1.2
Parent bin: Cell cycle organisation > cytokinesis > preprophase microtubule organization
Child terms with annotated genes: Cell cycle organisation > cytokinesis > preprophase microtubule organization > TON1-TRM-PP2A (TTP) preprophase band formation complex > component TON1 (2); Cell cycle organisation > cytokinesis > preprophase microtubule organization > TON1-TRM-PP2A (TTP) preprophase band formation complex > component TRM (2); Cell cycle organisation > cytokinesis > preprophase microtubule organization > TON1-TRM-PP2A (TTP) preprophase band formation complex > catalytic component PP2A-phosphatase (3); Cell cycle organisation > cytokinesis > preprophase microtubule organization > TON1-TRM-PP2A (TTP) preprophase band formation complex > scaffolding component PP2A-phosphatase (3); Cell cycle organisation > cytokinesis > preprophase microtubule organization > TON1-TRM-PP2A (TTP) preprophase band formation complex > PP2A-phosphatase regulatory component TON2/FASS (1)

Cell cycle organisation > cytokinesis > preprophase microtubule organization > TON1-TRM-PP2A (TTP) preprophase band formation complex > component TON1 (2):
Zjn_sc00028.1.g04560.1.am.mkhc Zjn_sc00028.1.g04550.1.sm.mkhc

Cell cycle organisation > cytokinesis > preprophase microtubule organization > TON1-TRM-PP2A (TTP) preprophase band formation complex > component TRM (2):
Zjn_sc00044.1.g01180.1.sm.mkhc, Zjn_sc00084.1.g00840.1.sm.mk

Cell cycle organisation > cytokinesis > preprophase microtubule organization > TON1-TRM-PP2A (TTP) preprophase band formation complex > catalytic component PP2A-phosphatase (3):
Zjn_sc00047.1.g03000.1.sm.mkhc, Zjn_sc00045.1.g00620.1.sm.mkhc, Zjn_sc00069.1.g02890.1.sm.mkhc

Cell cycle organisation > cytokinesis > preprophase microtubule organization > TON1-TRM-PP2A (TTP) preprophase band formation complex > scaffolding component PP2A-phosphatase (3):
Zjn_sc00095.1.g00350.1.cf.mkhc Zjn_sc00190.1.g00010.1.sm.mkhc Zjn_sc00190.1.g00050.1.am.mkhc

Cell cycle organisation > cytokinesis > preprophase microtubule organization > TON1-TRM-PP2A (TTP) preprophase band formation complex > PP2A-phosphatase regulatory component TON2/FASS (1):
- Zjn_sc00016.1.g04260.1.sm.mkhc
